Organism: Gracilinema caldarium DSM 7334. Proteins placed by automatic annotation (unreviewed entries).

Sub-pathway: isopentenyl diphosphate from 1-deoxy-D-xylulose 5-phosphate
Step 1 of 6: 1-deoxy-D-xylulose-5-phosphate reductoisomerase (EC 1.1.1.267). Genes: dxr (Spica_1420, F8F3I9)
  2-C-methyl-D-erythritol 4-phosphate + NADP(+) = 1-deoxy-D-xylulose 5-phosphate + NADPH + H(+) [RHEA:13717]
Step 3 of 6: 4-(cytidine 5'-diphospho)-2-C-methyl-D-erythritol kinase (EC 2.7.1.148). Genes: ispE (Spica_0790, F8F080)
  4-CDP-2-C-methyl-D-erythritol + ATP = 4-CDP-2-C-methyl-D-erythritol 2-phosphate + ADP + H(+) [RHEA:18437]
Step 4 of 6: 2-C-methyl-D-erythritol 2,4-cyclodiphosphate synthase (EC 4.6.1.12). Genes: ispF (Spica_2108, F8F0U7)
  4-CDP-2-C-methyl-D-erythritol 2-phosphate = 2-C-methyl-D-erythritol 2,4-cyclic diphosphate + CMP [RHEA:23864]
Step 5 of 6: (E)-4-hydroxy-3-methylbut-2-enyl-diphosphate synthase (flavodoxin) (EC 1.17.7.3). Genes: ispG (Spica_1498, F8EXR1)
  (2E)-4-hydroxy-3-methylbut-2-enyl diphosphate + oxidized [flavodoxin] + H2O + 2 H(+) = 2-C-methyl-D-erythritol 2,4-cyclic diphosphate + reduced [flavodoxin] [RHEA:43604]
Step 6 of 6: 4-hydroxy-3-methylbut-2-enyl diphosphate reductase (EC 1.17.7.4). Genes: ispH (Spica_1830, F8F3M4)
  dimethylallyl diphosphate + 2 oxidized [2Fe-2S]-[ferredoxin] + H2O = (2E)-4-hydroxy-3-methylbut-2-enyl diphosphate + 2 reduced [2Fe-2S]-[ferredoxin] + 2 H(+) [RHEA:24825]
  isopentenyl diphosphate + 2 oxidized [2Fe-2S]-[ferredoxin] + H2O = (2E)-4-hydroxy-3-methylbut-2-enyl diphosphate + 2 reduced [2Fe-2S]-[ferredoxin] + 2 H(+) [RHEA:24488]

Pathway: isopentenyl diphosphate biosynthesis via DXP pathway (isoprenoid biosynthesis) in Gracilinema caldarium DSM 7334.
